Coenzyme metabolism > chlorophyll metabolism > chlorophyll biosynthesis
Cucumis sativus, MapMan bin assignment (MapMan store resource 536)

Identifier: 7.13.1
Parent bin: Coenzyme metabolism > chlorophyll metabolism
Child terms with annotated genes: Coenzyme metabolism > chlorophyll metabolism > chlorophyll biosynthesis > magnesium-chelatase complex (4); Coenzyme metabolism > chlorophyll metabolism > chlorophyll biosynthesis > Mg-protoporphyrin IX O-methyltransferase (CHLM) (1); Coenzyme metabolism > chlorophyll metabolism > chlorophyll biosynthesis > Mg-protoporphyrin IX monomethylester cyclase complex (2); Coenzyme metabolism > chlorophyll metabolism > chlorophyll biosynthesis > protochlorophyllide oxidoreductase (POR) activities (3); Coenzyme metabolism > chlorophyll metabolism > chlorophyll biosynthesis > chlorophyll synthase (CHLG) (1); Coenzyme metabolism > chlorophyll metabolism > chlorophyll biosynthesis > chlorophyllide a oxygenase (CAO) (1); Coenzyme metabolism > chlorophyll metabolism > chlorophyll biosynthesis > divinyl chlorophyllide-a 8-vinyl-reductase (DVR) (1); Coenzyme metabolism > chlorophyll metabolism > chlorophyll biosynthesis > de novo phytyl-diphosphate biosynthesis (2)

Coenzyme metabolism > chlorophyll metabolism > chlorophyll biosynthesis > magnesium-chelatase complex (4):
csav3_4g011730, csav3_6g003920, csav3_6g039120, csav3_6g050640

Coenzyme metabolism > chlorophyll metabolism > chlorophyll biosynthesis > Mg-protoporphyrin IX O-methyltransferase (CHLM) (1):
csav3_1g000080

Coenzyme metabolism > chlorophyll metabolism > chlorophyll biosynthesis > Mg-protoporphyrin IX monomethylester cyclase complex (2):
- csav3_4g031720
- csav3_6g013260

Coenzyme metabolism > chlorophyll metabolism > chlorophyll biosynthesis > protochlorophyllide oxidoreductase (POR) activities (3):
- csav3_1g003070
- csav3_4g005790
- csav3_4g033870

Coenzyme metabolism > chlorophyll metabolism > chlorophyll biosynthesis > chlorophyll synthase (CHLG) (1):
- csav3_4g026340

Coenzyme metabolism > chlorophyll metabolism > chlorophyll biosynthesis > chlorophyllide a oxygenase (CAO) (1):
csav3_6g034450

Coenzyme metabolism > chlorophyll metabolism > chlorophyll biosynthesis > divinyl chlorophyllide-a 8-vinyl-reductase (DVR) (1):
- csav3_3g014130

Coenzyme metabolism > chlorophyll metabolism > chlorophyll biosynthesis > de novo phytyl-diphosphate biosynthesis (2):
csav3_1g002370, csav3_4g017400
